5-phospho-alpha-D-ribose 1-diphosphate biosynthesis in Planococcus maitriensis

Class: Metabolic intermediate biosynthesis. Proteins placed by automatic annotation (unreviewed entries).

Sub-pathway: 5-phospho-alpha-D-ribose 1-diphosphate from D-ribose 5-phosphate (route I)
Step 1 of 1: ribose-phosphate diphosphokinase (EC 2.7.6.1). Genes: prs (DP119_15470, A0A365JZM3), prs (DP119_02690, A0A365KA86)
  D-ribose 5-phosphate + ATP = 5-phospho-alpha-D-ribose 1-diphosphate + AMP + H(+) [RHEA:15609]

Not placed at a step:
Member: phosphopentomutase (EC 5.4.2.7). Genes: deoB (DP119_05600, A0A365KD16)
  2-deoxy-alpha-D-ribose 1-phosphate = 2-deoxy-D-ribose 5-phosphate [RHEA:27658]
  alpha-D-ribose 1-phosphate = D-ribose 5-phosphate [RHEA:18793]
